Xylan degradation in Kitasatospora cheerisanensis KCTC 2395

Class: Glycan degradation. Proteins placed by automatic annotation (unreviewed entries).

Other members. Genes: KCH_58210 (A0A066YQQ6)
